Glycerophospholipid metabolism in Methylovorus glucosotrophus SIP3-4
Subsystem of KBase model GCF_000023745.1, a genome-scale metabolic model of Methylovorus glucosotrophus SIP3-4. It holds 59 reactions and 13 genes.
The model file names no subsystems; reactions are grouped by the subsystem or pathway that their identifiers have in BiGG, VMH, KEGG or MetaCyc, so a group may be only a fragment of its pathway.

1. ethanolamine ammonia-lyase (acetaldehyde-forming) (rxn00539_c0), EC 4.3.1.7
   Aminoethanol -> NH3 + Acetaldehyde  (cytosol)
   Genes: MSIP34_RS04875 or MSIP34_RS04880
   KEGG R00749

2. diacylglycerol kinase (n-C14:1) (rxn08296_c0), EC 2.7.1.107
   ATP + 1,2-Diacyl-sn-glycerol ditetradec-7-enoyl <-> ADP + 1,2-ditetradec-7-enoyl-sn-glycerol 3-phosphate  (cytosol)
   Genes: MSIP34_RS09440

3. CDP-diacylglycerol synthetase (n-C14:1) (rxn08308_c0), EC 2.7.7.41
   CTP + 1,2-ditetradec-7-enoyl-sn-glycerol 3-phosphate <-> PPi + H+ + CDP-1,2-ditetradec-7-enoylglycerol  (cytosol)
   Genes: MSIP34_RS07145

4. Phosphatidylglycerol synthase (n-C14:1) (rxn09110_c0), EC 2.7.8.5
   Glycerol-3-phosphate + CDP-1,2-ditetradec-7-enoylglycerol <-> CMP + Phosphatidylglycerophosphate ditetradec-7-enoyl  (cytosol)
   Genes: MSIP34_RS05120

5. phosphatidylglycerol phosphate phosphatase (n-C14:1) (rxn09103_c0), EC 3.1.3.27
   H2O + Phosphatidylglycerophosphate ditetradec-7-enoyl -> Phosphate + H+ + Phosphatidylglycerol ditetradec-7-enoyl  (cytosol)
   Genes: MSIP34_RS10995

6. Phosphatidylserine syntase (n-C14:1) (rxn09207_c0), EC 2.7.8.8
   L-Serine + CDP-1,2-ditetradec-7-enoylglycerol -> CMP + 2 H+ + phosphatidylserine ditetradec-7-enoyl  (cytosol)
   Genes: MSIP34_RS11215

7. Phosphatidylserine decarboxylase (n-C14:1) (rxn09199_c0), EC 4.1.1.65
   2 H+ + phosphatidylserine ditetradec-7-enoyl <-> CO2 + phosphatidylethanolamine ditetradec-7-enoyl  (cytosol)
   Genes: MSIP34_RS03080

8. sn-Glycerol-3-phosphate:NADP+ 2-oxidoreductase (rxn00612_c0), EC 1.1.1.94
   NADP + Glycerol-3-phosphate <-> NADPH + H+ + Glycerone-phosphate  (cytosol)
   Genes: MSIP34_RS02830
   KEGG R00844

9. sn-Glycerol-3-phosphate:NAD+ 2-oxidoreductase (rxn00611_c0), EC 1.1.1.8, 1.1.1.94
   NAD + Glycerol-3-phosphate <-> NADH + H+ + Glycerone-phosphate  (cytosol)
   Genes: MSIP34_RS02830
   KEGG R00842

10. glycerol-3-phosphate acyltransferase (C18:0) (rxn08551_c0), EC 2.3.1.15
   H+ + Glycerol-3-phosphate + Octadecanoyl-ACP -> ACP + 1-octadecanoyl-sn-glycerol 3-phosphate  (cytosol)
   Genes: MSIP34_RS11995 and MSIP34_RS07065

11. 1-octadecanoyl-sn-glycerol 3-phosphate O-acyltransferase (n-C18:0) (rxn08088_c0), EC 2.3.1.51
   2 H+ + Octadecanoyl-ACP + 1-octadecanoyl-sn-glycerol 3-phosphate -> ACP + 1,2-dioctadecanoyl-sn-glycerol 3-phosphate  (cytosol)
   Genes: MSIP34_RS11420 and MSIP34_RS10710

12. CDP-diacylglycerol synthetase (n-C18:0) (rxn08311_c0), EC 2.7.7.41
   CTP + 1,2-dioctadecanoyl-sn-glycerol 3-phosphate <-> PPi + H+ + CDP-1,2-dioctadecanoylglycerol  (cytosol)
   Genes: MSIP34_RS07145

13. Phosphatidylserine syntase (n-C18:0) (rxn09210_c0), EC 2.7.8.8
   L-Serine + CDP-1,2-dioctadecanoylglycerol -> CMP + 2 H+ + phosphatidylserine dioctadecanoyl  (cytosol)
   Genes: MSIP34_RS11215

14. Phosphatidylserine decarboxylase (n-C18:0) (rxn09202_c0), EC 4.1.1.65
   2 H+ + phosphatidylserine dioctadecanoyl <-> CO2 + phosphatidylethanolamine dioctadecanoyl  (cytosol)
   Genes: MSIP34_RS03080

15. Phosphatidylglycerol synthase (n-C18:0) (rxn09113_c0), EC 2.7.8.5
   Glycerol-3-phosphate + CDP-1,2-dioctadecanoylglycerol <-> CMP + Phosphatidylglycerophosphate dioctadecanoyl  (cytosol)
   Genes: MSIP34_RS05120

16. phosphatidylglycerol phosphate phosphatase (n-C18:0) (rxn09106_c0), EC 3.1.3.27
   H2O + Phosphatidylglycerophosphate dioctadecanoyl -> Phosphate + H+ + Phosphatidylglycerol dioctadecanoyl  (cytosol)
   Genes: MSIP34_RS10995

17. diacylglycerol kinase (n-C18:0) (rxn08299_c0), EC 2.7.1.107
   ATP + 1,2-Diacyl-sn-glycerol dioctadecanoyl <-> ADP + 1,2-dioctadecanoyl-sn-glycerol 3-phosphate  (cytosol)
   Genes: MSIP34_RS09440

18. diacylglycerol kinase (n-C18:1) (rxn08300_c0), EC 2.7.1.107
   ATP + 1,2-Diacyl-sn-glycerol dioctadec-11-enoyl <-> ADP + 1,2-dioctadec-11-enoyl-sn-glycerol 3-phosphate  (cytosol)
   Genes: MSIP34_RS09440

19. CDP-diacylglycerol synthetase (n-C18:1) (rxn08312_c0), EC 2.7.7.41
   CTP + 1,2-dioctadec-11-enoyl-sn-glycerol 3-phosphate <-> PPi + H+ + CDP-1,2-dioctadec-11-enoylglycerol  (cytosol)
   Genes: MSIP34_RS07145

20. Phosphatidylglycerol synthase (n-C18:1) (rxn09114_c0), EC 2.7.8.5
   Glycerol-3-phosphate + CDP-1,2-dioctadec-11-enoylglycerol <-> CMP + Phosphatidylglycerophosphate dioctadec-11-enoyl  (cytosol)
   Genes: MSIP34_RS05120

21. phosphatidylglycerol phosphate phosphatase (n-C18:1) (rxn09107_c0), EC 3.1.3.27
   H2O + Phosphatidylglycerophosphate dioctadec-11-enoyl -> Phosphate + H+ + Phosphatidylglycerol dioctadec-11-enoyl  (cytosol)
   Genes: MSIP34_RS10995

22. Phosphatidylserine syntase (n-C18:1) (rxn09211_c0), EC 2.7.8.8
   L-Serine + CDP-1,2-dioctadec-11-enoylglycerol -> CMP + 2 H+ + phosphatidylserine dioctadec-11-enoyl  (cytosol)
   Genes: MSIP34_RS11215

23. Phosphatidylserine decarboxylase (n-C18:1) (rxn09203_c0), EC 4.1.1.65
   2 H+ + phosphatidylserine dioctadec-11-enoyl <-> CO2 + phosphatidylethanolamine dioctadec-11-enoyl  (cytosol)
   Genes: MSIP34_RS03080

24. diacylglycerol kinase (n-C16:0) (rxn08297_c0), EC 2.7.1.107
   ATP + 1,2-Diacyl-sn-glycerol dihexadecanoyl <-> ADP + 1,2-dihexadecanoyl-sn-glycerol 3-phosphate  (cytosol)
   Genes: MSIP34_RS09440

25. CDP-diacylglycerol synthetase (n-C16:0) (rxn08309_c0), EC 2.7.7.41
   CTP + 1,2-dihexadecanoyl-sn-glycerol 3-phosphate <-> PPi + H+ + CDP-1,2-dihexadecanoylglycerol  (cytosol)
   Genes: MSIP34_RS07145

26. Phosphatidylglycerol synthase (n-C16:0) (rxn09111_c0), EC 2.7.8.5
   Glycerol-3-phosphate + CDP-1,2-dihexadecanoylglycerol <-> CMP + Phosphatidylglycerophosphate dihexadecanoyl  (cytosol)
   Genes: MSIP34_RS05120

27. phosphatidylglycerol phosphate phosphatase (n-C16:0) (rxn09104_c0), EC 3.1.3.27
   H2O + Phosphatidylglycerophosphate dihexadecanoyl -> Phosphate + H+ + Phosphatidylglycerol dihexadecanoyl  (cytosol)
   Genes: MSIP34_RS10995

28. Phosphatidylserine syntase (n-C16:0) (rxn09208_c0), EC 2.7.8.8
   L-Serine + CDP-1,2-dihexadecanoylglycerol -> CMP + 2 H+ + phosphatidylserine dihexadecanoyl  (cytosol)
   Genes: MSIP34_RS11215

29. Phosphatidylserine decarboxylase (n-C16:0) (rxn09200_c0), EC 4.1.1.65
   2 H+ + phosphatidylserine dihexadecanoyl <-> CO2 + phosphatidylethanolamine dihexadecanoyl  (cytosol)
   Genes: MSIP34_RS03080

30. glycerol-3-phosphate acyltransferase (C12:0) (rxn08546_c0), EC 2.3.1.15
   Glycerol-3-phosphate + Dodecanoyl-ACP -> ACP + 1-dodecanoyl-sn-glycerol 3-phosphate  (cytosol)
   Genes: MSIP34_RS11995 and MSIP34_RS07065

31. 1-tetradecanoyl-sn-glycerol 3-phosphate O-acyltransferase (n-C12:0) (rxn08083_c0), EC 2.3.1.51
   H+ + Dodecanoyl-ACP + 1-dodecanoyl-sn-glycerol 3-phosphate -> ACP + 1,2-didodecanoyl-sn-glycerol 3-phosphate  (cytosol)
   Genes: MSIP34_RS11420 and MSIP34_RS10710

32. CDP-diacylglycerol synthetase (n-C12:0) (rxn08306_c0), EC 2.7.7.41
   CTP + 1,2-didodecanoyl-sn-glycerol 3-phosphate <-> PPi + H+ + CDP-1,2-didodecanoylglycerol  (cytosol)
   Genes: MSIP34_RS07145

33. Phosphatidylserine syntase (n-C12:0) (rxn09205_c0), EC 2.7.8.8
   L-Serine + CDP-1,2-didodecanoylglycerol -> CMP + 2 H+ + phosphatidylserine didodecanoyl  (cytosol)
   Genes: MSIP34_RS11215

34. Phosphatidylserine decarboxylase (n-C12:0) (rxn09197_c0), EC 4.1.1.65
   2 H+ + phosphatidylserine didodecanoyl <-> CO2 + phosphatidylethanolamine didodecanoyl  (cytosol)
   Genes: MSIP34_RS03080

35. Phosphatidylglycerol synthase (n-C12:0) (rxn09108_c0), EC 2.7.8.5
   Glycerol-3-phosphate + CDP-1,2-didodecanoylglycerol <-> CMP + Phosphatidylglycerophosphate didodecanoyl  (cytosol)
   Genes: MSIP34_RS05120

36. phosphatidylglycerol phosphate phosphatase (n-C14:0) (rxn09101_c0), EC 3.1.3.27
   H2O + Phosphatidylglycerophosphate didodecanoyl -> Phosphate + H+ + Phosphatidylglycerol didodecanoyl  (cytosol)
   Genes: MSIP34_RS10995

37. diacylglycerol kinase (n-C12:0) (rxn08294_c0), EC 2.7.1.107
   ATP + 1,2-Diacyl-sn-glycerol didodecanoyl <-> ADP + 1,2-didodecanoyl-sn-glycerol 3-phosphate  (cytosol)
   Genes: MSIP34_RS09440

38. glycerol-3-phosphate acyltransferase (C14:0) (rxn08547_c0), EC 2.3.1.15
   Glycerol-3-phosphate + Myristoyl-ACP -> ACP + 1-tetradecanoyl-sn-glycerol 3-phosphate  (cytosol)
   Genes: MSIP34_RS11995 and MSIP34_RS07065

39. 1-tetradecanoyl-sn-glycerol 3-phosphate O-acyltransferase (n-C14:0) (rxn08084_c0), EC 2.3.1.51
   H+ + Myristoyl-ACP + 1-tetradecanoyl-sn-glycerol 3-phosphate -> ACP + 1,2-ditetradecanoyl-sn-glycerol 3-phosphate  (cytosol)
   Genes: MSIP34_RS11420 and MSIP34_RS10710

40. CDP-diacylglycerol synthetase (n-C14:0) (rxn08307_c0), EC 2.7.7.41
   CTP + 1,2-ditetradecanoyl-sn-glycerol 3-phosphate <-> PPi + H+ + CDP-1,2-ditetradecanoylglycerol  (cytosol)
   Genes: MSIP34_RS07145

41. Phosphatidylserine syntase (n-C14:0) (rxn09206_c0), EC 2.7.8.8
   L-Serine + CDP-1,2-ditetradecanoylglycerol -> CMP + 2 H+ + phosphatidylserine ditetradecanoyl  (cytosol)
   Genes: MSIP34_RS11215

42. Phosphatidylserine decarboxylase (n-C14:0) (rxn09198_c0), EC 4.1.1.65
   2 H+ + phosphatidylserine ditetradecanoyl <-> CO2 + phosphatidylethanolamine ditetradecanoyl  (cytosol)
   Genes: MSIP34_RS03080

43. Phosphatidylglycerol synthase (n-C14:0) (rxn09109_c0), EC 2.7.8.5
   Glycerol-3-phosphate + CDP-1,2-ditetradecanoylglycerol <-> CMP + Phosphatidylglycerophosphate ditetradecanoyl  (cytosol)
   Genes: MSIP34_RS05120

44. phosphatidylglycerol phosphate phosphatase (n-C14:0) (rxn09102_c0), EC 3.1.3.27
   H2O + Phosphatidylglycerophosphate ditetradecanoyl -> Phosphate + H+ + Phosphatidylglycerol ditetradecanoyl  (cytosol)
   Genes: MSIP34_RS10995

45. diacylglycerol kinase (n-C14:0) (rxn08295_c0), EC 2.7.1.107
   ATP + 1,2-Diacyl-sn-glycerol ditetradecanoyl <-> ADP + 1,2-ditetradecanoyl-sn-glycerol 3-phosphate  (cytosol)
   Genes: MSIP34_RS09440

46. glycerol-3-phosphate acyltransferase (C18:1) (rxn08552_c0), EC 2.3.1.15
   2 H+ + Glycerol-3-phosphate + Octadecenoyl-ACP -> ACP + 1-octadec-11-enoyl-sn-glycerol 3-phosphate  (cytosol)
   Genes: MSIP34_RS11995 and MSIP34_RS07065

47. 1-octadec-7-enoyl-sn-glycerol 3-phosphate O-acyltransferase (n-C18:1) (rxn08089_c0), EC 2.3.1.51
   H+ + Octadecenoyl-ACP + 1-octadec-11-enoyl-sn-glycerol 3-phosphate -> ACP + 1,2-dioctadec-11-enoyl-sn-glycerol 3-phosphate  (cytosol)
   Genes: MSIP34_RS11420 and MSIP34_RS10710

48. glycerol-3-phosphate acyltransferase (C14:1) (rxn08548_c0), EC 2.3.1.15
   2 H+ + Glycerol-3-phosphate + Tetradecenoyl-ACP -> ACP + 1-tetradec-7-enoyl-sn-glycerol 3-phosphate  (cytosol)
   Genes: MSIP34_RS11995 and MSIP34_RS07065

49. 1-tetradec-7-enoyl-sn-glycerol 3-phosphate O-acyltransferase (n-C14:1) (rxn08085_c0), EC 2.3.1.51
   H+ + Tetradecenoyl-ACP + 1-tetradec-7-enoyl-sn-glycerol 3-phosphate -> ACP + 1,2-ditetradec-7-enoyl-sn-glycerol 3-phosphate  (cytosol)
   Genes: MSIP34_RS11420 and MSIP34_RS10710

50. glycerol-3-phosphate acyltransferase (C16:1) (rxn08550_c0), EC 2.3.1.15
   2 H+ + Glycerol-3-phosphate + Hexadecenoyl-ACP -> ACP + 1-hexadec-9-enoyl-sn-glycerol 3-phosphate  (cytosol)
   Genes: MSIP34_RS11995 and MSIP34_RS07065

51. 1-hexadec-7-enoyl-sn-glycerol 3-phosphate O-acyltransferase (n-C16:1) (rxn08087_c0), EC 2.3.1.51
   H+ + Hexadecenoyl-ACP + 1-hexadec-9-enoyl-sn-glycerol 3-phosphate -> ACP + 1,2-dihexadec-9-enoyl-sn-glycerol 3-phosphate  (cytosol)
   Genes: MSIP34_RS11420 and MSIP34_RS10710

52. CDP-diacylglycerol synthetase (n-C16:1) (rxn08310_c0), EC 2.7.7.41
   CTP + 1,2-dihexadec-9-enoyl-sn-glycerol 3-phosphate <-> PPi + H+ + CDP-1,2-dihexadec-9-enoylglycerol  (cytosol)
   Genes: MSIP34_RS07145

53. Phosphatidylserine syntase (n-C16:1) (rxn09209_c0), EC 2.7.8.8
   L-Serine + CDP-1,2-dihexadec-9-enoylglycerol -> CMP + 2 H+ + phosphatidylserine dihexadec-9-enoyl  (cytosol)
   Genes: MSIP34_RS11215

54. Phosphatidylserine decarboxylase (n-C16:1) (rxn09201_c0), EC 4.1.1.65
   2 H+ + phosphatidylserine dihexadec-9-enoyl <-> CO2 + phosphatidylethanolamine dihexadec-9enoyl  (cytosol)
   Genes: MSIP34_RS03080

55. Phosphatidylglycerol synthase (n-C16:1) (rxn09112_c0), EC 2.7.8.5
   Glycerol-3-phosphate + CDP-1,2-dihexadec-9-enoylglycerol <-> CMP + Phosphatidylglycerophosphate dihexadec-9-enoyl  (cytosol)
   Genes: MSIP34_RS05120

56. phosphatidylglycerol phosphate phosphatase (n-C16:1) (rxn09105_c0), EC 3.1.3.27
   H2O + Phosphatidylglycerophosphate dihexadec-9-enoyl -> Phosphate + H+ + Phosphatidylglycerol dihexadec-9-enoyl  (cytosol)
   Genes: MSIP34_RS10995

57. diacylglycerol kinase (n-C16:1) (rxn08298_c0), EC 2.7.1.107
   ATP + 1,2-Diacyl-sn-glycerol dihexadec-9-enoyl <-> ADP + 1,2-dihexadec-9-enoyl-sn-glycerol 3-phosphate  (cytosol)
   Genes: MSIP34_RS09440

58. glycerol-3-phosphate acyltransferase (C16:0) (rxn08549_c0), EC 2.3.1.15
   2 H+ + Glycerol-3-phosphate + Palmitoyl-ACP -> ACP + 1-hexadecanoyl-sn-glycerol 3-phosphate  (cytosol)
   Genes: MSIP34_RS11995 and MSIP34_RS07065

59. 1-hexadecanoyl-sn-glycerol 3-phosphate O-acyltransferase (n-C16:0) (rxn08086_c0), EC 2.3.1.51
   H+ + Palmitoyl-ACP + 1-hexadecanoyl-sn-glycerol 3-phosphate -> ACP + 1,2-dihexadecanoyl-sn-glycerol 3-phosphate  (cytosol)
   Genes: MSIP34_RS11420 and MSIP34_RS10710

Genes: MSIP34_RS11420, MSIP34_RS10710, MSIP34_RS04875, MSIP34_RS04880, MSIP34_RS09440, MSIP34_RS07145, MSIP34_RS11215, MSIP34_RS03080, MSIP34_RS10995, MSIP34_RS02830, MSIP34_RS11995, MSIP34_RS07065, MSIP34_RS05120